Alpha-ribazole biosynthesis in Phocaeicola plebeius

Class: Nucleoside biosynthesis. Proteins placed by automatic annotation (unreviewed entries).

Sub-pathway: alpha-ribazole from 5,6-dimethylbenzimidazole
Step 1 of 2: nicotinate-nucleotide--dimethylbenzimidazole phosphoribosyltransferase (EC 2.4.2.21). Genes: cobT (DXD04_09655, A0A3E4MYU1)
  5,6-dimethylbenzimidazole + nicotinate beta-D-ribonucleotide = alpha-ribazole 5'-phosphate + nicotinate + H(+) [RHEA:11196]
